MapMan bin: Protein biosynthesis > organelle machinery > mitochondrial ribosome > small ribosomal subunit proteome > component mtRPS15
Species: Brassica oleracea
Database: MapMan bin assignment (PLAZA 5.0)
Identifier: 17.7.1.2.13
Parent bin: Protein biosynthesis > organelle machinery > mitochondrial ribosome > small ribosomal subunit proteome

Genes assigned to this bin (4):
- BolC8t52022H
- BolC6t40405H
- BolC5t30137H
- BolC2t09719H
